Organism: Brassica oleracea
Source: MapMan bin assignment (PLAZA 5.0)

Subgroup 1 (11):
BolC1t04994H, BolC5t30277H, BolC8t49800H, BolC7t42632H, BolC2t07075H, BolC5t34019H, BolC9t58397H, BolC8t51943H, BolC8t51940H, BolC8t51941H, BolC3t13652H

Subgroup 2 (4):
BolC1t02820H, BolC1t02839H, BolC8t50285H, BolC9t54101H

Subgroup 3 (2):
BolC8t51074H BolC6t37801H

MapMan bin: Multi-process regulation > phosphatidylinositol and inositol phosphate system > degradation > SAC phosphoinositide phosphatase activities
Identifier: 27.5.2.7
Parent bin: Multi-process regulation > phosphatidylinositol and inositol phosphate system > degradation
Child terms with annotated genes: Multi-process regulation > phosphatidylinositol and inositol phosphate system > degradation > SAC phosphoinositide phosphatase activities > SAC-group-I phosphoinositide 3,5-phosphatase (11); Multi-process regulation > phosphatidylinositol and inositol phosphate system > degradation > SAC phosphoinositide phosphatase activities > SAC-group-II  phosphoinositide 3-/4-phosphatase (4); Multi-process regulation > phosphatidylinositol and inositol phosphate system > degradation > SAC phosphoinositide phosphatase activities > SAC-group-III phosphoinositide phosphatase (2)
